Organism: Sesamum indicum
Source: PlantRegMap
Method: promoter scan with the factor's binding motif, no further support

Genes with the motif in their promoter (270):
LOC105155386, LOC105155671, LOC105155711, LOC105155746, LOC105155815, LOC105155956, LOC105155978, LOC105156051, LOC105156276, LOC105156349, LOC105156394, LOC105156768, LOC105156789, LOC105156800, LOC105157012, LOC105157226, LOC105157366, LOC105157478, LOC105157609, LOC105157682, LOC105157691, LOC105157817, LOC105157928, LOC105157929, LOC105157984,
LOC105158084, LOC105158227, LOC105158288, LOC105158301, LOC105158379, LOC105158467, LOC105158547, LOC105158595, LOC105158666, LOC105158693, LOC105158780, LOC105158877, LOC105158929, LOC105159053, LOC105159071, LOC105159152, LOC105159344, LOC105159454, LOC105159506, LOC105159527, LOC105159558, LOC105159632, LOC105159829, LOC105159915, LOC105159916,
LOC105159935, LOC105159937, LOC105159976, LOC105160129, LOC105160344, LOC105160483, LOC105160540, LOC105160893, LOC105160922, LOC105160931, LOC105161359, LOC105161509, LOC105161557, LOC105161945, LOC105162039, LOC105162156, LOC105162341, LOC105162391, LOC105162787, LOC105162840, LOC105162846, LOC105162850, LOC105162905, LOC105162909, LOC105162923,
LOC105163082, LOC105163209, LOC105163351, LOC105163461, LOC105163474, LOC105163585, LOC105163722, LOC105163728, LOC105163792, LOC105163933, LOC105164017, LOC105164109, LOC105164233, LOC105164262, LOC105164390, LOC105164427, LOC105164481, LOC105164604, LOC105164877, LOC105164879, LOC105164903, LOC105164958, LOC105165029, LOC105165099, LOC105165254,
LOC105165258, LOC105165478, LOC105165569, LOC105165570, LOC105165572, LOC105165574, LOC105165575, LOC105165645, LOC105165691, LOC105165744, LOC105165906, LOC105165926, LOC105165928, LOC105166138, LOC105166148, LOC105166216, LOC105166356, LOC105166438, LOC105166708, LOC105166721, LOC105166731, LOC105166757, LOC105166770, LOC105166783, LOC105166987,
LOC105167060, LOC105167198, LOC105167222, LOC105167305, LOC105167339, LOC105167342, LOC105167387, LOC105167479, LOC105167524, LOC105167536, LOC105167633, LOC105167650, LOC105167744, LOC105167912, LOC105167917, LOC105167925, LOC105168224, LOC105168284, LOC105168354, LOC105168473, LOC105168699, LOC105168703, LOC105168736, LOC105168831, LOC105169059,
LOC105169073, LOC105169082, LOC105169133, LOC105169228, LOC105169317, LOC105169457, LOC105169461, LOC105169502, LOC105169547, LOC105169596, LOC105169642, LOC105169666, LOC105169890, LOC105169969, LOC105170028, LOC105170058, LOC105170113, LOC105170159, LOC105170172, LOC105170360, LOC105170430, LOC105170468, LOC105170536, LOC105170705, LOC105170880,
LOC105170893, LOC105170901, LOC105170953, LOC105171183, LOC105171373, LOC105171427, LOC105171583, LOC105172046, LOC105172211, LOC105172261, LOC105172519, LOC105172657, LOC105172893, LOC105172921, LOC105172995, LOC105173007, LOC105173363, LOC105173468, LOC105173472, LOC105173474, LOC105173592, LOC105173812, LOC105173921, LOC105173950, LOC105174116,
LOC105174267, LOC105174274, LOC105174277, LOC105174330, LOC105174334, LOC105174387, LOC105174536, LOC105174723, LOC105174826, LOC105174873, LOC105174884, LOC105174961, LOC105174965, LOC105175026, LOC105175100, LOC105175131, LOC105175202, LOC105175259, LOC105175295, LOC105175328, LOC105175458, LOC105175537, LOC105175555, LOC105175597, LOC105175681,
LOC105175717, LOC105175752, LOC105175781, LOC105175926, LOC105175933, LOC105176085, LOC105176251, LOC105176725, LOC105176726, LOC105176738, LOC105176822, LOC105176881, LOC105176911, LOC105177114, LOC105177125, LOC105177273, LOC105177809, LOC105177836, LOC105177883, LOC105178118, LOC105178199, LOC105178442, LOC105178567, LOC105178574, LOC105178814,
LOC105178937, LOC105178972, LOC105179053, LOC105179129, LOC105179164, LOC105179231, LOC105179261, LOC105179298, LOC105179417, LOC105179473, LOC105179474, LOC105180036, LOC105180181, LOC105180201, LOC105180290, LOC105180302, LOC105180317, TRNAA-CGC, TRNAC-GCA, TRNAL-AAG

Regulon: LOC105172013 targets
Product: putative transcription factor PosF21
